A KEGG organism pathway
Organism: Pseudomonas avellanae (Prokaryotes > Bacteria > other Gammaproteobacteria > Pseudomonas)
Genes are placed on KEGG's reference pathway by orthology. The organism may not use every step.

[Reaction sequence 1 (genes listed for only part of it)]
1. L-Glutamate => 4-Aminobutanoate. Reaction R00261. No gene is listed for this step.
2. 4-Aminobutanoate <=> Succinate semialdehyde. 4-Aminobutanoate + 2-Oxoglutarate <=> Succinate semialdehyde + L-Glutamate (R01648, EC 2.6.1.19). Catalysed by 4-aminobutyrate aminotransferase / (S)-3-amino-2-methylpropionate transaminase / 5-aminovalerate transaminase: gabT (BKM03_01405); 5-aminovalerate/4-aminobutyrate aminotransferase: BKM03_01745.
3. Succinate semialdehyde => Succinate. Succinate semialdehyde + NAD+ + H2O <=> Succinate + NADH + H+ (R00713, EC 1.2.1.16, 1.2.1.24). Catalysed by succinate-semialdehyde dehydrogenase / glutarate-semialdehyde dehydrogenase: BKM03_01395, BKM03_01740, BKM03_15915; succinate-semialdehyde dehydrogenase: BKM03_16020. Alternatively: Succinate semialdehyde + NADP+ + H2O <=> Succinate + NADPH + H+ (R00714, EC 1.2.1.16, 1.2.1.79). Catalysed by succinate-semialdehyde dehydrogenase / glutarate-semialdehyde dehydrogenase: BKM03_01395, BKM03_01740, BKM03_15915; succinate-semialdehyde dehydrogenase: BKM03_16020.

[Further reactions]
  L-Glutamate <=> Ammonia + 2-Oxoglutarate. L-Glutamate + NAD+ + H2O <=> 2-Oxoglutarate + Ammonia + NADH + H+ (R00243, EC 1.4.1.2). Catalysed by glutamate dehydrogenase: BKM03_10280.
  L-Glutamate <=> Ammonia + 2-Oxoglutarate. L-Glutamate + NADP+ + H2O <=> 2-Oxoglutarate + Ammonia + NADPH + H+ (R00248, EC 1.4.1.13). Catalysed by glutamate synthase (NADPH) large chain: BKM03_26950; glutamate synthase (NADPH) small chain: BKM03_26945.
  L-Glutamine + 2-Oxoglutarate => L-Glutamate. 2 L-Glutamate + NADP+ <=> L-Glutamine + 2-Oxoglutarate + NADPH + H+ (R00114, EC 1.4.1.13). Catalysed by glutamate synthase (NADPH) large chain: BKM03_26950; glutamate synthase (NADPH) small chain: BKM03_26945.
  L-Glutamate => L-Glutamine. ATP + L-Glutamate + Ammonia <=> ADP + Orthophosphate + L-Glutamine (R00253, EC 6.3.1.2). Catalysed by glutamine synthetase: glnA (BKM03_02030), BKM03_27915, BKM03_27920, BKM03_19965, glnT (BKM03_16470).
  L-Glutamine => Ammonia + L-Glutamate. L-Glutamine + H2O <=> L-Glutamate + Ammonia (R00256, EC 3.5.1.2, 6.3.5.5). Catalysed by glutaminase: BKM03_16990; carbamoyl-phosphate synthase large subunit: carB (BKM03_24280); carbamoyl-phosphate synthase small subunit: BKM03_24285.
  L-Glutamine => Carbamoyl phosphate. 2 ATP + L-Glutamine + HCO3- + H2O <=> 2 ADP + Orthophosphate + L-Glutamate + Carbamoyl phosphate (R00575, EC 6.3.5.5). Catalysed by carbamoyl-phosphate synthase large subunit: carB; carbamoyl-phosphate synthase small subunit: BKM03_24285.
  2-Oxoglutaramate => 2-Oxoglutarate. 2-Oxoglutaramate + H2O <=> 2-Oxoglutarate + Ammonia (R00269, EC 3.5.1.3). Catalysed by omega-amidase: BKM03_08065.
  L-Glutamine => D-Glucosamine 6-phosphate. L-Glutamine + D-Fructose 6-phosphate <=> L-Glutamate + D-Glucosamine 6-phosphate (R00768, EC 2.6.1.16). Catalysed by glutamine---fructose-6-phosphate transaminase (isomerizing): glmS (BKM03_29795).
  L-Glutamine => 5-Phosphoribosylamine. 5-Phosphoribosylamine + Diphosphate + L-Glutamate <=> L-Glutamine + 5-Phospho-alpha-D-ribose 1-diphosphate + H2O (R01072, EC 2.4.2.14). Catalysed by amidophosphoribosyltransferase: BKM03_09955.
  (S)-1-Pyrroline-5-carboxylate <=> L-Glutamate. (S)-1-Pyrroline-5-carboxylate + NAD+ + 2 H2O <=> L-Glutamate + NADH + H+ (R00707, EC 1.2.1.88). Catalysed by RHH-type transcriptional regulator, proline utilization regulon repressor / proline dehydrogenase / delta 1-pyrroline-5-carboxylate dehydrogenase: putA (BKM03_26360).
  (S)-1-Pyrroline-5-carboxylate <=> L-Glutamate. (S)-1-Pyrroline-5-carboxylate + NADP+ + 2 H2O <=> L-Glutamate + NADPH + H+ (R00708, EC 1.2.1.88). Catalysed by RHH-type transcriptional regulator, proline utilization regulon repressor / proline dehydrogenase / delta 1-pyrroline-5-carboxylate dehydrogenase: putA.
  L-Alanine <=> Pyruvate. L-Alanine + 2-Oxoglutarate <=> Pyruvate + L-Glutamate (R00258, EC 2.6.1.2). Catalysed by alanine-synthesizing transaminase: BKM03_20845.
  2-Oxosuccinamate => Oxaloacetate. 2-Oxosuccinamate + H2O <=> Oxaloacetate + Ammonia (R00348, EC 3.5.1.3). Catalysed by omega-amidase: BKM03_08065.
  L-Aspartate <=> Oxaloacetate. L-Aspartate + 2-Oxoglutarate <=> Oxaloacetate + L-Glutamate (R00355, EC 2.6.1.1). Catalysed by aspartate aminotransferase: BKM03_14365.
  L-Aspartate => Oxaloacetate. L-Aspartate + H2O + Oxygen <=> Oxaloacetate + Ammonia + Hydrogen peroxide (R00357, EC 1.4.3.16). Catalysed by L-aspartate oxidase: BKM03_22920.
  L-Asparagine => L-Aspartate. L-Asparagine + H2O <=> L-Aspartate + Ammonia (R00485, EC 3.5.1.1). Catalysed by L-asparaginase: BKM03_29470.
  L-Aspartate => Fumarate. L-Aspartate <=> Fumarate + Ammonia (R00490, EC 4.3.1.1). Catalysed by aspartate ammonia-lyase: aspA (BKM03_29460).
  L-Aspartate <=> L-Asparagine. ATP + L-Aspartate + L-Glutamine + H2O <=> AMP + Diphosphate + L-Asparagine + L-Glutamate (R00578, EC 6.3.5.4). Catalysed by asparagine synthase (glutamine-hydrolysing): BKM03_21610.
  L-Aspartate => N6-(1,2-Dicarboxyethyl)-AMP. GTP + IMP + L-Aspartate <=> GDP + Orthophosphate + N6-(1,2-Dicarboxyethyl)-AMP (R01135, EC 6.3.4.4). Catalysed by adenylosuccinate synthase: BKM03_25975.
  N6-(1,2-Dicarboxyethyl)-AMP => Fumarate. N6-(1,2-Dicarboxyethyl)-AMP <=> Fumarate + AMP (R01083, EC 4.3.2.2). Catalysed by adenylosuccinate lyase: BKM03_12170.
  L-Aspartate => N-Carbamoyl-L-aspartate. Carbamoyl phosphate + L-Aspartate <=> Orthophosphate + N-Carbamoyl-L-aspartate (R01397, EC 2.1.3.2). Catalysed by aspartate carbamoyltransferase catalytic subunit: pyrB (BKM03_26520).
  L-Aspartate => N-(L-Arginino)succinate. ATP + L-Citrulline + L-Aspartate <=> AMP + Diphosphate + N-(L-Arginino)succinate (R01954, EC 6.3.4.5). Catalysed by argininosuccinate synthase: BKM03_22540.
  N-(L-Arginino)succinate => Fumarate. N-(L-Arginino)succinate <=> Fumarate + L-Arginine (R01086, EC 4.3.2.1). Catalysed by argininosuccinate lyase: argH (BKM03_00465).

This pathway is Alanine, aspartate and glutamate metabolism - Pseudomonas avellanae.
KEGG pathway pavl00250
Class: Metabolism > Amino acid metabolism
